Pseudomonas asgharzadehiana SWRI132

Carbohydrate-active enzymes of this genome, by CAZy family (locus or protein name [GenBank protein]).
Taxonomy ID: 2842349
Lineage: cellular organisms; Bacteria; Pseudomonadati; Pseudomonadota; Gammaproteobacteria; Pseudomonadales; Pseudomonadaceae; Pseudomonas
Glycoside Hydrolases (GH) in 37 proteins; GlycosylTransferases (GT) in 48 proteins; Polysaccharide Lyases (PL) in 2 proteins; Carbohydrate Esterases (CE) in 4 proteins; Carbohydrate-Binding Modules (CBM) in 8 proteins

GH3 (3): KSS96_08440 (NagZ) [QXH68947.1]; KSS96_07765 (BglX) [QXH68819.1]; KSS96_18970 [QXH65693.1]
GH5 (1): KSS96_16920 [QXH65306.1]
GH13 (5): KSS96_15595 (TreS) [QXH65053.1]; KSS96_23410 (TreC) [QXH66520.1]; KSS96_15905 [QXH65110.1]; KSS96_15900 (TreS) [QXH65109.1]; KSS96_15745 [QXH65079.1]
GH15 (1): KSS96_10160 [QXH69259.1]
GH17 (1): KSS96_09400 [QXH69129.1]
GH17+GT2 (1): KSS96_07105 [QXH68694.1]
GH23 (4): KSS96_08930 [QXH69039.1]; KSS96_23390 (MltF) [QXH66516.1]; KSS96_21300 [QXH66129.1]; KSS96_08375 [QXH68934.1]
GH23+CBM50+CBM50 (1): KSS96_16445 [QXH65214.1]
GH24 (2): KSS96_06600 [QXH68598.1]; KSS96_02355 [QXH67800.1]
GH28 (1): KSS96_12180 [QXH69629.1]
GH50 (1): KSS96_07430 [QXH68757.1]
GH68 (1): KSS96_12280 [QXH69648.1]
GH73 (1): KSS96_20580 (FlgJ) [QXH65991.1]
GH77 (1): KSS96_15740 (MalQ) [QXH65078.1]
GH102 (1): KSS96_26705 [QXH67134.1]
GH103 (2): KSS96_25270 (MltB) [QXH66860.1]; KSS96_25235 [QXH66854.1]
GH127 (1): KSS96_11415 [QXH69483.1]
GH186 (2): KSS96_02785 [QXH67881.1]; KSS96_06870 [QXH68648.1]
GHnc (3): KSS96_10895 [QXH69395.1]; KSS96_21755 (MltG) [QXH66217.1]; KSS96_25265 [QXH66859.1]
GT2 (11): KSS96_06215 [QXH68524.1]; KSS96_03340 [QXH67986.1]; KSS96_05690 (Alg8) [QXH68421.1]; KSS96_02790 (MdoH) [QXH67882.1]; KSS96_11455 [QXH69491.1]; KSS96_11470 [QXH69494.1]; KSS96_15125 (ArnC) [QXH64962.1]; KSS96_11485 [QXH70021.1]; KSS96_01605 (PgaC) [QXH67661.1]; KSS96_03115 [QXH67944.1]; KSS96_15775 [QXH65085.1]
GT4 (10): KSS96_03280 [QXH67974.1]; KSS96_03315 [QXH67981.1]; KSS96_08795 [QXH69995.1]; KSS96_16905 [QXH65303.1]; KSS96_16900 [QXH65302.1]; KSS96_22930 [QXH66430.1]; KSS96_03335 [QXH67985.1]; KSS96_08790 [QXH69013.1]; KSS96_11475 [QXH69495.1]; KSS96_23895 [QXH66607.1]
GT4+GT2 (1): KSS96_19715 [QXH65824.1]
GT5 (1): KSS96_15730 (GlgA) [QXH65076.1]
GT9 (2): KSS96_03275 (WaaC) [QXH67973.1]; KSS96_03270 (WaaF) [QXH67972.1]
GT19 (1): KSS96_07225 (LpxB) [QXH68717.1]
GT28 (1): KSS96_05505 (MurG) [QXH68385.1]
GT30 (1): KSS96_03390 (WaaA) [QXH67996.1]
GT35 (1): KSS96_02680 [QXH67861.1]
GT51 (5): KSS96_02985 [QXH67919.1]; KSS96_24205 (MrcB) [QXH66662.1]; KSS96_04035 (PbpC) [QXH69959.1]; KSS96_27020 (MtgA) [QXH67192.1]; KSS96_00775 (PbpC) [QXH67503.1]
GT83 (2): KSS96_15140 (ArnT) [QXH64965.1]; KSS96_18805 (ArnT) [QXH65662.1]
GT104 (1): KSS96_09050 (EarP) [QXH69063.1]
GT119 (2): KSS96_05500 (FtsW) [QXH68384.1]; KSS96_25275 (RodA) [QXH70119.1]
GT121 (2): KSS96_03345 [QXH67987.1]; KSS96_16925 [QXH65307.1]
GT122 (1): KSS96_08785 [QXH69012.1]
GTnc (2): KSS96_15970 [QXH65123.1]; KSS96_19720 [QXH65825.1]
GTnc+GT2 (1): KSS96_19705 [QXH65823.1]
PL5 (1): KSS96_05660 [QXH68416.1]
PL7 (1): KSS96_26630 [QXH67119.1]
CE4 (1): KSS96_20140 (PuuE) [QXH65906.1]
CE4+GH153 (1): KSS96_01600 (PgaB) [QXH67660.1]
CE9 (1): KSS96_23360 (NagA) [QXH66510.1]
CE11 (1): KSS96_05535 (LpxC) [QXH68391.1]
CBM20 (1): KSS96_17760 (fragment) [QXH65463.1]
CBM48+GH13 (3): KSS96_15895 (GlgB) [QXH65108.1]; KSS96_15755 (GlgX) [QXH65081.1]; KSS96_15735 (TreZ) [QXH65077.1]
CBM50 (3): KSS96_03530 [QXH68023.1]; KSS96_07310 [QXH68733.1]; KSS96_02130 (LysM) [QXH67759.1]